Pseudomonas sp. R3-52-08
========================

Carbohydrate-active enzymes of this genome, by CAZy family (locus or protein name [GenBank protein]).
Taxonomy ID: 1173284
Lineage: cellular organisms; Bacteria; Pseudomonadati; Pseudomonadota; Gammaproteobacteria; Pseudomonadales; Pseudomonadaceae; Pseudomonas; unclassified Pseudomonas
Glycoside Hydrolases (GH) in 37 proteins; GlycosylTransferases (GT) in 39 proteins; Polysaccharide Lyases (PL) in 2 proteins; Carbohydrate Esterases (CE) in 4 proteins; Carbohydrate-Binding Modules (CBM) in 7 proteins

GH1 (1): C4J91_2049 [AZF20799.1]
GH3 (2): C4J91_1442 [AZF20208.1]; C4J91_1567 [AZF20331.1]
GH13 (4): C4J91_3002 [AZF21750.1]; C4J91_2959 [AZF21708.1]; C4J91_3142 [AZF21890.1]; C4J91_3143 [AZF21891.1]
GH15 (1): C4J91_1917 [AZF20668.1]
GH17 (1): C4J91_1766 [AZF20530.1]
GH17+GT2 (1): C4J91_1316 [AZF20082.1]
GH19 (1): C4J91_1252 [AZF20018.1]
GH23 (5): C4J91_4472 [AZF23192.1]; C4J91_4023 [AZF22756.1]; C4J91_1667 [AZF20431.1]; C4J91_1554 [AZF20318.1]; C4J91_2150 (fragment) [AZF20900.1]
GH23+CBM50+CBM50 (1): C4J91_2638 [AZF21388.1]
GH39 (1): C4J91_1907 [AZF20658.1]
GH50 (1): C4J91_1382 [AZF20148.1]
GH68 (1): C4J91_2212 [AZF20962.1]
GH73 (1): C4J91_3873 [AZF22606.1]
GH77 (1): C4J91_3001 [AZF21749.1]
GH102 (1): C4J91_0384 [AZF19166.1]
GH103 (2): C4J91_4810 [AZF23522.1]; C4J91_4817 [AZF23529.1]
GH186 (2): C4J91_0376 [AZF19158.1]; C4J91_1275 [AZF20041.1]
GHnc (6): C4J91_2500 [AZF21250.1]; C4J91_2063 [AZF20813.1]; C4J91_1985 [AZF20736.1]; C4J91_0829 [AZF19598.1]; C4J91_4125 [AZF22857.1]; C4J91_4816 [AZF23528.1]
GT2 (9): C4J91_0377 [AZF19159.1]; C4J91_0165 [AZF18950.1]; C4J91_1643 [AZF20407.1]; C4J91_2870 [AZF21620.1]; C4J91_0476 [AZF19258.1]; C4J91_0432 [AZF19214.1]; C4J91_1072 [AZF19838.1]; C4J91_3008 [AZF21756.1]; C4J91_1911 [AZF20662.1]
GT4 (11): C4J91_4584 [AZF23303.1]; C4J91_4377 [AZF23099.1]; C4J91_0465 [AZF19247.1]; C4J91_1645 [AZF20409.1]; C4J91_1908 [AZF20659.1]; C4J91_1644 [AZF20408.1]; C4J91_0475 [AZF19257.1]; C4J91_1905 [AZF20656.1]; C4J91_1906 [AZF20657.1]; C4J91_2047 [AZF20797.1]; C4J91_2808 [AZF21558.1]
GT5 (1): C4J91_2999 [AZF21747.1]
GT9 (2): C4J91_0463 [AZF19245.1]; C4J91_0464 [AZF19246.1]
GT19 (1): C4J91_1341 [AZF20107.1]
GT28 (1): C4J91_1034 [AZF19800.1]
GT30 (1): C4J91_0486 [AZF19268.1]
GT35 (1): C4J91_0356 [AZF19138.1]
GT51 (4): C4J91_5170 [AZF23872.1]; C4J91_4645 [AZF23359.1]; C4J91_5079 [AZF23781.1]; C4J91_0622 [AZF19402.1]
GT83 (2): C4J91_3472 [AZF22215.1]; C4J91_2873 [AZF21623.1]
GT104 (1): C4J91_1691 [AZF20455.1]
GT119 (2): C4J91_1033 [AZF19799.1]; C4J91_4818 [AZF23530.1]
GT121 (1): C4J91_0477 [AZF19259.1]
GTnc (1): C4J91_2328 [AZF21078.1]
PL5 (1): C4J91_1066 [AZF19832.1]
PL7 (1): C4J91_0396 [AZF19178.1]
CE4 (1): C4J91_3788 [AZF22521.1]
CE4+GH153 (1): C4J91_0164 [AZF18949.1]
CE9 (1): C4J91_4465 [AZF23185.1]
CE11 (1): C4J91_1040 [AZF19806.1]
CBM48+GH13 (3): C4J91_3141 [AZF21889.1]; C4J91_3004 [AZF21752.1]; C4J91_3000 [AZF21748.1]
CBM50 (3): C4J91_1359 [AZF20125.1]; C4J91_0517 [AZF19299.1]; C4J91_0277 [AZF19061.1]